Organism: Natrialba magadii ATCC 43099. Proteins placed by automatic annotation (unreviewed entries).

Sub-pathway: D-glyceraldehyde 3-phosphate and glycerone phosphate from D-glucose
Step 2 of 4: glucose-6-phosphate isomerase (EC 5.3.1.9). Genes: pgi (Nmag_2711, D3SZ75)
  alpha-D-glucose 6-phosphate = beta-D-fructose 6-phosphate [RHEA:11816]

Sub-pathway: D-glyceraldehyde 3-phosphate from glycerone phosphate
Step 1 of 1: triose-phosphate isomerase (EC 5.3.1.1). Genes: tpiA1 (Nmag_0603, D3SYS8)
  D-glyceraldehyde 3-phosphate = dihydroxyacetone phosphate [RHEA:18585]

Sub-pathway: pyruvate from D-glyceraldehyde 3-phosphate
Step 1 of 5: glyceraldehyde-3-phosphate dehydrogenase (phosphorylating) (EC 1.2.1.12); glyceraldehyde-3-phosphate dehydrogenase (NAD(P)(+)) (phosphorylating) (EC 1.2.1.59). Genes: gap1 (Nmag_2141, D3SW49)
  D-glyceraldehyde 3-phosphate + phosphate + NAD(+) = (2R)-3-phospho-glyceroyl phosphate + NADH + H(+) [RHEA:10300]
  D-glyceraldehyde 3-phosphate + phosphate + NADP(+) = (2R)-3-phospho-glyceroyl phosphate + NADPH + H(+) [RHEA:10296]
Step 2 of 5: phosphoglycerate kinase (EC 2.7.2.3). Genes: pgk1 (Nmag_3327, D3SSN2), pgk2 (Nmag_3795, D3T177)
  (2R)-3-phosphoglycerate + ATP = (2R)-3-phospho-glyceroyl phosphate + ADP [RHEA:14801]
Step 3 of 5: phosphoglycerate mutase (2,3-diphosphoglycerate-dependent) (EC 5.4.2.11); phosphoglycerate mutase (2,3-diphosphoglycerate-independent) (EC 5.4.2.12). Genes: gpmI (Nmag_2266, D3SWU9)
  (2R)-2-phosphoglycerate = (2R)-3-phosphoglycerate [RHEA:15901]
Step 4 of 5: phosphopyruvate hydratase (EC 4.2.1.11). Genes: eno (Nmag_0429, D3SXX7)
  (2R)-2-phosphoglycerate = phosphoenolpyruvate + H2O [RHEA:10164]
Step 5 of 5: pyruvate kinase (EC 2.7.1.40). Genes: pykA (Nmag_2605, D3SYX2)
  pyruvate + ATP = phosphoenolpyruvate + ADP + H(+) [RHEA:18157]

Pathway: glycolysis (carbohydrate degradation) in Natrialba magadii ATCC 43099.
